# Vancomycin resistance - Acidithiobacillus ferrivorans
KEGG pathway afi01502
Organism: Acidithiobacillus ferrivorans (Prokaryotes > Bacteria > other Pseudomonadota > Acidithiobacillus)
Projected from a reference pathway through KEGG orthologs, so not all of it need apply to this organism.
Class: Human Diseases > Drug resistance: antimicrobial

[Genes]
Acife_0851: peptidase M15D vanX D-ala-D-ala dipeptidase [K08641; EC 3.4.13.22]
Acife_2822: D-alanine--D-alanine ligase [K01921; EC 6.3.2.4]
Acife_0331: Alanine racemase [K01775; EC 5.1.1.1]
Acife_2815: UDP-N-acetylmuramoylalanyl-D-glutamyl-2,6-diaminopimelate/D-alanyl-D-alanyl ligase [K01929; EC 6.3.2.10]
Acife_2816: Phospho-N-acetylmuramoyl-pentapeptide-transferase [K01000; EC 2.7.8.13]
Acife_2819: UDP-N-acetylglucosamine--N-acetylmuramyl-(pentapeptide) pyrophosphoryl-undecaprenol N-acetylglucosamine transferase [K02563; EC 2.4.1.227]
